Tyrosine and phenylalanine metabolism in Vitis vinifera

Organism: Vitis vinifera. PlantSEED functional roles with their genes and reactions; genes were assigned by protein similarity to curated Arabidopsis enzymes.

Aspartate aminotransferase (EC 2.6.1.1)
  genes: GSVIVT01035662001, GSVIVT01015367001, GSVIVT01020739001, GSVIVT01030218001, GSVIVT01035914001, GSVIVT01008982001, GSVIVT01022163001
  2-Oxoglutarate + L-Tyrosine <=> L-Glutamate + p-hydroxyphenylpyruvate
  2-Oxoglutarate + L-Phenylalanine <=> L-Glutamate + Phenylpyruvate
  2-Oxoglutarate + L-Aspartate <=> L-Glutamate + Oxaloacetate
Histidinol-phosphate aminotransferase (EC 2.6.1.9)
  genes: GSVIVT01034496001
  2-Oxoglutarate + L-histidinol-phosphate <=> L-Glutamate + imidazole acetol-phosphate
  2-Oxoglutarate + L-Tyrosine <=> L-Glutamate + p-hydroxyphenylpyruvate
Glutamate--prephenate aminotransferase (EC 2.6.1.79)
  genes: GSVIVT01008982001, GSVIVT01022163001
  2-Oxoglutarate + Pretyrosine <=> L-Glutamate + Prephenate
Prephenate dehydratase (EC 4.2.1.51)
  genes: GSVIVT01012716001, GSVIVT01030439001, GSVIVT01025118001
  H+ + Prephenate => H2O + CO2 + Phenylpyruvate
Tyrosine aminotransferase (EC 2.6.1.5)
  genes: GSVIVT01020592001, GSVIVT01020585001, GSVIVT01020588001, GSVIVT01031641001, GSVIVT01034586001, GSVIVT01030354001, GSVIVT01037147001, GSVIVT01036625001, GSVIVT01020594001, GSVIVT01014286001, GSVIVT01020586001
  2-Oxoglutarate + L-Tyrosine <=> L-Glutamate + p-hydroxyphenylpyruvate
Arogenate dehydratase (EC 4.2.1.91)
  genes: GSVIVT01012716001, GSVIVT01030439001, GSVIVT01025118001
  H+ + Pretyrosine => H2O + CO2 + L-Phenylalanine
Arogenate dehydrogenase (EC 1.3.1.78)
  genes: GSVIVT01032734001, GSVIVT01017443001, GSVIVT01017439001, GSVIVT01017448001
  NADP + Pretyrosine => NADPH + CO2 + L-Tyrosine
Chorismate mutase III (EC 5.4.99.5)
  genes: GSVIVT01035962001, GSVIVT01011478001, GSVIVT01010091001
  Chorismate => Prephenate

Class: Amino acids

MetaCyc pathways covered: L-tyrosine biosynthesis II; L-phenylalanine biosynthesis II; L-tyrosine biosynthesis I